Pentose phosphate pathway in Pseudarthrobacter equi

Class: Carbohydrate degradation. Proteins placed by automatic annotation (unreviewed entries).

Sub-pathway: D-glyceraldehyde 3-phosphate and beta-D-fructose 6-phosphate from D-ribose 5-phosphate and D-xylulose 5-phosphate (non-oxidative stage)
Step 2 of 3: transaldolase (EC 2.2.1.2). Genes: tal (SAMN04489743_2244, A0A1H1Z185)
  D-sedoheptulose 7-phosphate + D-glyceraldehyde 3-phosphate = D-erythrose 4-phosphate + beta-D-fructose 6-phosphate [RHEA:17053]

Sub-pathway: D-ribulose 5-phosphate from D-glucose 6-phosphate (oxidative stage)
Step 1 of 3: glucose-6-phosphate dehydrogenase (NADP(+)) (EC 1.1.1.49); glucose-6-phosphate dehydrogenase [NAD(P)(+)] (EC 1.1.1.363). Genes: zwf (SAMN04489743_2242, A0A1H1Z165), zwf (SAMN04489743_2633, A0A1H1ZUI3)
  D-glucose 6-phosphate + NADP(+) = 6-phospho-D-glucono-1,5-lactone + NADPH + H(+) [RHEA:15841]
Step 2 of 3: 6-phosphogluconolactonase (EC 3.1.1.31). Genes: pgl (SAMN04489743_2240, A0A1H1Z115)
  6-phospho-D-glucono-1,5-lactone + H2O = 6-phospho-D-gluconate + H(+) [RHEA:12556]
Step 3 of 3: phosphogluconate dehydrogenase (NADP(+)-dependent, decarboxylating) (EC 1.1.1.44). Genes: SAMN04489743_2600 (A0A1H1ZS63)
  6-phospho-D-gluconate + NADP(+) = D-ribulose 5-phosphate + CO2 + NADPH [RHEA:10116]
